Taurine and hypotaurine metabolism - Listeria ivanovii subsp. ivanovii PAM 55
KEGG pathway liv00430
Organism: Listeria ivanovii subsp. ivanovii PAM 55 (Prokaryotes > Bacteria > Bacilli > Listeria)
The steps and any description are KEGG's general ones. This genome's genes are matched to them by orthology.
Class: Metabolism > Metabolism of other amino acids

## Phosphate acetyltransferase-acetate kinase pathway, acetyl-CoA => acetate (module M00579, complete in this genome)
1. Acetyl-CoA <=> Acetyl phosphate. Acetyl-CoA + Orthophosphate <=> CoA + Acetyl phosphate (R00230, EC 2.3.1.8). Catalysed by phosphate acetyltransferase: pta (LIV_2093).
2. Acetyl phosphate <=> Acetate. ATP + Acetate <=> ADP + Acetyl phosphate (R00315, EC 2.7.2.1). Catalysed by acetate kinase: AckA2 (LIV_1100), ackA (LIV_1538).

## Further reactions
  L-Cysteate => Taurine. L-Cysteate <=> Taurine + CO2 (R01682, EC 4.1.1.15). Catalysed by glutamate decarboxylase: LIV_2275, LIV_2340.
  L-Alanine <=> Pyruvate. L-Alanine + NAD+ + H2O <=> Pyruvate + Ammonia + NADH + H+ (R00396, EC 1.4.1.1). Catalysed by alanine dehydrogenase: LIV_1535.
  3-Sulfino-L-alanine => Hypotaurine. 3-Sulfino-L-alanine <=> Hypotaurine + CO2 (R02466, EC 4.1.1.15). Catalysed by glutamate decarboxylase: LIV_2275, LIV_2340.

## Compounds on the reference map, across all species
Pyruvate; Acetyl-CoA; L-Glutamate; 2-Oxoglutarate; Acetate; L-Alanine; Acetaldehyde; Sulfite; L-Cysteine; Acetyl phosphate; Taurine; L-Cysteate; Hypotaurine; Sulfoacetaldehyde; 3-Sulfino-L-alanine; Cysteamine; Taurocyamine; N-Phosphotaurocyamine; Taurocholate; 2-Hydroxyethanesulfonate; 5-L-Glutamyl-taurine; Aminoacetaldehyde; Sulfoacetate; Sulfoacetyl-CoA

## Modules complete in this genome
  Phosphate acetyltransferase-acetate kinase pathway, acetyl-CoA => acetate (M00579)

## Related pathways
  Cysteine and methionine metabolism; Cyanoamino acid metabolism; Glutathione metabolism; Pyruvate metabolism; Sulfur metabolism
